plastoquinol-9 biosynthesis I

Organism: Panicum virgatum
Source: SwitchgrassCyc enzyme list, placed on PMN pathways by enzyme name (computationally predicted pathway/genome database)

Identifier: PWY-1581
Synonyms: plastoquinone biosynthesis I; plastoquinone-9 biosynthesis I; plastoquinol biosynthesis I
Pathway class: Plastoquinol Biosynthesis
Part of: superpathway of plastoquinol biosynthesis
Evidence in the reference record: computational, experimental
References: PMID 11959123, 20400515

Summary (from the reference record of this pathway):
Plastoquinone, like ubiquinone, is a benzoquinone electron carrier. Plastoquinone is a member of the photosynthetic electron transport chain and is also a cofactor involved in the desaturation of phytoene in the synthesis of carotenoid, a photosynthetic pigment. It is found in higher plants, cyanobacteria and red, brown and green algae. Plastoquinone was isolated originally in in 1946 from alfalfa, but was not identified at the time. It was rediscovered in 1959 and its structure described in the same year (see [PMID 7022156]). The pathway for the biosynthesis of plastoquinone in plants starts with 3-(4-hydroxyphenyl)pyruvate, which is converted to homogentisate. homogentisate is a branching point in the formation of plastoquinones and tocopherols. The committed step in plastoquinone biosynthesis is condensation of homogentisate and all-trans-nonaprenyl diphosphate, which is catalyzed by homogentisate solanyltransferase. A different enzyme (homogentisate phytyltransferase) catalyzes the condensation of homogentisate with phytyl diphosphate, the committed step for biosynthesis of tocopherols (see vitamin E biosynthesis (tocopherols)). There is some indication that the pathway for plastoquinone biosynthesis in cyanobacteria may be different than that of plants. Inactivation of the cyanobacterial MONOMER-13901, which catalyzes the conversion of 3-(4-hydroxyphenyl)pyruvate to homogentisate, while abolishing tocopherol biosynthesis, had no effect on the synthesis of plastoquinone [PMID 12123828]. This finding suggests that plastoquinone may be synthesized in cyanobacteria by a different pathway. However, such an alternative pathway has not been described.

Reaction steps:
1. 3-(4-hydroxyphenyl)pyruvate + dioxygen => CO2 + homogentisate (EC 1.13.11.27; 4-HYDROXYPHENYLPYRUVATE-DIOXYGENASE-RXN)
   enzyme: 4-hydroxyphenylpyruvate dioxygenase, encoded by Pavir.1NG063100, Pavir.5NG566100, Pavir.1KG070600, Pavir.7NG055578
2. all-trans-nonaprenyl diphosphate + homogentisate + H+ => 2-methyl-6-all-trans-nonaprenyl-1,4-benzoquinol + CO2 + diphosphate (EC 2.5.1.117; RXN-2761)
   enzyme: homogentisate solanyltransferase, encoded by Pavir.2KG506300, Pavir.1NG341600, Pavir.2KG528300, Pavir.1KG374000, Pavir.2NG555300, Pavir.2NG584500
3. S-adenosyl-L-methionine + 2-methyl-6-all-trans-nonaprenyl-1,4-benzoquinol => plastoquinol-9 + S-adenosyl-L-homocysteine + H+ (EC 2.1.1.295; RXN-2762)
   enzyme: 2-methyl-6-solanyl-1,4-benzoquinone methyltransferase, encoded by Pavir.3NG279600, Pavir.5NG610901, Pavir.3KG546100, Pavir.8NG304717, Pavir.8NG306010, Pavir.8NG345800, Pavir.8NG346000

Genes (17): Pavir.1NG063100, Pavir.5NG566100, Pavir.1KG070600, Pavir.7NG055578, Pavir.2KG506300, Pavir.1NG341600, Pavir.2KG528300, Pavir.1KG374000, Pavir.2NG555300, Pavir.2NG584500, Pavir.3NG279600, Pavir.5NG610901, Pavir.3KG546100, Pavir.8NG304717, Pavir.8NG306010, Pavir.8NG345800, Pavir.8NG346000
